Metabolic pathways" in Komagataella pastoris (genes given as their S. cerevisiae orthologs)
Subsystem of ecModel (Yeast-Species-GEMs, ec_Komagataella_pastoris_GEM), a genome-scale metabolic model of Komagataella pastoris (genes given as their S. cerevisiae orthologs). It holds 3 reactions and 3 genes.

1. glycine:oxygen oxidoreductase (deaminating);Aminoacetic acid:oxygen oxidoreductase (deaminating), EC 1.4.3.19, 1.4.3.3
   H2O + L-glycine + oxygen -> ammonium + glyoxylate + hydrogen peroxide  (cytoplasm)
   Genes: PAS_chr3_0406 or PAS_chr3_1033

2. (S)-3-Hydroxyisobutyryl-CoA hydro-lyase (No1)
   (3S)-hydroxybutanoyl-CoA + 1.0443e-06 prot_P28817 -> H2O + (2E)-2-methylpropenoyl-CoA  (cytoplasm)
   Genes: EHD3 [YDR036C]

3. (S)-3-Hydroxyisobutyryl-CoA hydro-lyase (reversible) (No1)
   H2O + (2E)-2-methylpropenoyl-CoA + 1.0443e-06 prot_P28817 -> (3S)-hydroxybutanoyl-CoA  (cytoplasm)
   Genes: EHD3 [YDR036C]

Genes: PAS_chr3_0406, PAS_chr3_1033, EHD3